Organism: Erigeron canadensis
Source: MapMan bin assignment (PLAZA 5.0)

Genes assigned to this bin (2):
- ECA234G2339
- ECA246G3356

MapMan bin: External stimuli response > salinity > SOS (Salt Overly Sensitive) signalling pathway > sodium:proton antiporter (SOS1)
Identifier: 26.6.1.2
Parent bin: External stimuli response > salinity > SOS (Salt Overly Sensitive) signalling pathway
